Fatty acid beta-oxidation in Pasteurella testudinis DSM 23072

Class: Lipid metabolism. Proteins placed by automatic annotation (unreviewed entries).

Member: 3-hydroxyacyl-CoA dehydrogenase (EC 1.1.1.35). Genes: SAMN05660772_01439 (A0A1W1V988)
  a (3S)-3-hydroxyacyl-CoA + NAD(+) = a 3-oxoacyl-CoA + NADH + H(+) [RHEA:22432]
